EMBL GEMs Bifidobacterium lemurum DSM 28807: Oxidative Phosphorylation
Organism: Bifidobacterium lemurum DSM 28807
4 reactions and 7 genes.
The model file names no subsystems; reactions are grouped by the subsystem or pathway that their identifiers have in BiGG, VMH, KEGG or MetaCyc, so a group may be only a fragment of its pathway.

1. Calcium transport via ABC system, EC 3.6.3.8
   ATP [cytosol] + H2O [cytosol] + Calcium [extracellular space] → ADP [cytosol] + Calcium [cytosol] + H+ [cytosol] + Phosphate [cytosol]
   Genes: WP_072725337.1

2. NAD transhydrogenase, EC 1.6.1.3
   NAD+ + NADPH → NADH + NADP+  (cytosol)
   Genes: WP_072726666.1 and WP_072726667.1 and WP_072726668.1

3. QRr
   H+ + NADPH + Ubiquinone → NADP+ + Ubiquinol  (cytosol)
   Genes: WP_072726750.1

4. Thioredoxin reductase (NADPH), EC 1.8.1.9
   H+ + NADPH + Oxidized thioredoxin → NADP+ + Reduced thioredoxin  (cytosol)
   Genes: WP_072723566.1 or WP_072724209.1

Genes: WP_072725337.1, WP_072726666.1, WP_072726667.1, WP_072726668.1, WP_072726750.1, WP_072723566.1, WP_072724209.1